Pathway: Steroid biosynthesis - Paenibacillus konkukensis
KEGG pathway pkp00100
Organism: Paenibacillus konkukensis (Prokaryotes > Bacteria > Bacilli > Paenibacillus)
The steps and any description are KEGG's general ones. This genome's genes are matched to them by orthology.
Class: Metabolism > Lipid metabolism

## Reactions
- trans,trans-Farnesyl diphosphate => Presqualene diphosphate. 2 trans,trans-Farnesyl diphosphate <=> Diphosphate + Presqualene diphosphate (R00702, EC 2.5.1.21). Catalysed by farnesyl-diphosphate farnesyltransferase: SK3146_00086.
- Presqualene diphosphate => Squalene. Presqualene diphosphate + NADPH + H+ <=> Diphosphate + Squalene + NADP+ (R02872, EC 2.5.1.21). Catalysed by farnesyl-diphosphate farnesyltransferase: SK3146_00086.
